MapMan bin: Photosynthesis > photophosphorylation > ATP synthase complex > membrane CF0 subcomplex
Species: Oryza sativa Japonica Group
Database: MapMan bin assignment (MapMan store resource 541)
Identifier: 1.1.9.1
Parent bin: Photosynthesis > photophosphorylation > ATP synthase complex
Child terms with annotated genes: Photosynthesis > photophosphorylation > ATP synthase complex > membrane CF0 subcomplex > subunit a (3); Photosynthesis > photophosphorylation > ATP synthase complex > membrane CF0 subcomplex > subunit b (4); Photosynthesis > photophosphorylation > ATP synthase complex > membrane CF0 subcomplex > subunit b_ (1); Photosynthesis > photophosphorylation > ATP synthase complex > membrane CF0 subcomplex > subunit c (3)

Photosynthesis > photophosphorylation > ATP synthase complex > membrane CF0 subcomplex > subunit a (3):
LOC_Os10g21236, LOC_Os10g38276, p0c2y7|atpi_orysj

Photosynthesis > photophosphorylation > ATP synthase complex > membrane CF0 subcomplex > subunit b (4):
LOC_Os04g16748, LOC_Os10g21238, LOC_Os10g38272, p0c2z0|atpf_orysj

Photosynthesis > photophosphorylation > ATP synthase complex > membrane CF0 subcomplex > subunit b_ (1):
- LOC4332431 (ATP synthase subunit b', chloroplastic)

Photosynthesis > photophosphorylation > ATP synthase complex > membrane CF0 subcomplex > subunit c (3):
LOC_Os10g21230, LOC_Os10g38274, p0c301|atph_orysj
